# Viral life cycle - HIV-1 - Phycicoccus sp. HDW14
KEGG pathway phw03250
Organism: Phycicoccus sp. HDW14 (Prokaryotes > Bacteria > Actinomycetota > Phycicoccus)
Projected from a reference pathway through KEGG orthologs, so not all of it need apply to this organism.
Class: Genetic Information Processing > Information processing in viruses

Genes:
  G7075_16485: peptidylprolyl isomerase [K03767; EC 5.2.1.8]
